Tetrahydrofolate interconversion in Solilutibacter oculi

Class: One-carbon metabolism. Proteins placed by automatic annotation (unreviewed entries).

Member: glycine hydroxymethyltransferase (EC 2.1.2.1). Genes: glyA (DCD74_08240, A0A344J6L4)
  (6R)-5,10-methylene-5,6,7,8-tetrahydrofolate + glycine + H2O = (6S)-5,6,7,8-tetrahydrofolate + L-serine [RHEA:15481]
Member: methylenetetrahydrofolate reductase (NADH) (EC 1.5.1.54); methylenetetrahydrofolate reductase [NAD(P)H] (EC 1.5.1.20). Genes: metF (DCD74_00505, A0A344J2W4)
  (6S)-5-methyl-5,6,7,8-tetrahydrofolate + NAD(+) = (6R)-5,10-methylene-5,6,7,8-tetrahydrofolate + NADH + H(+) [RHEA:19821]
Member: methenyltetrahydrofolate cyclohydrolase (EC 3.5.4.9); methylenetetrahydrofolate dehydrogenase (NADP(+)) (EC 1.5.1.5). Genes: folD (DCD74_04295, A0A344J4Q9)
  (6R)-5,10-methenyltetrahydrofolate + H2O = (6R)-10-formyltetrahydrofolate + H(+) [RHEA:23700]
  (6R)-5,10-methylene-5,6,7,8-tetrahydrofolate + NADP(+) = (6R)-5,10-methenyltetrahydrofolate + NADPH [RHEA:22812]
